Isopentenyl diphosphate biosynthesis via mevalonate pathway in Companilactobacillus paralimentarius DSM 13238 = JCM 10415

Class: Isoprenoid biosynthesis. Proteins placed by automatic annotation (unreviewed entries).

Other members. Genes: FD33_GL002439 (A0A0R1PK81), FD33_GL002437 (A0A0R1PLC7)
